Pathway: Ether lipid metabolism - Quercus lobata (valley oak)
KEGG pathway qlo00565
Organism: Quercus lobata (valley oak) (Eukaryotes > Plants > Eudicots > Beech family)
Projected from a reference pathway through KEGG orthologs, so not all of it need apply to this organism.
Class: Metabolism > Lipid metabolism

[Reactions]
* O-1-Alk-1-enyl-2-acyl-sn-glycero-3-phosphoethanolamine => 1-(1-Alkenyl)-sn-glycero-3-phosphoethanolamine. O-1-Alk-1-enyl-2-acyl-sn-glycero-3-phosphoethanolamine + H2O <=> 1-(1-Alkenyl)-sn-glycero-3-phosphoethanolamine + Carboxylate (R07379, EC 3.1.1.4). Catalysed by secretory phospholipase A2: PLA2-ALPHA (115959304); TAG lipase / steryl ester hydrolase / phospholipase A2 / LPA acyltransferase: SDP1 (115952754).
* O-1-Alk-1-enyl-2-acyl-sn-glycero-3-phosphoethanolamine => 1-Alkenyl-2-acylglycerol. O-1-Alk-1-enyl-2-acyl-sn-glycero-3-phosphoethanolamine + H2O <=> 1-Alkenyl-2-acylglycerol + Ethanolamine phosphate (R07381, EC 3.1.4.3). Catalysed by phospholipase C: NPC6 (115963703), NPC2 (115981469), 115983758, NPC1 (115989522).
* O-1-Alk-1-enyl-2-acyl-sn-glycero-3-phosphoethanolamine <=> 1-Alkenyl-2-acylglycerol. O-1-Alk-1-enyl-2-acyl-sn-glycero-3-phosphoethanolamine + CMP <=> 1-Alkenyl-2-acylglycerol + CDP-ethanolamine (R07384, EC 2.7.8.1). Catalysed by ethanolaminephosphotransferase: 115968900, 115981946.
* O-1-Alk-1-enyl-2-acyl-sn-glycero-3-phosphoethanolamine => 2-Acyl-1-(1-alkenyl)-sn-glycero-3-phosphate. O-1-Alk-1-enyl-2-acyl-sn-glycero-3-phosphoethanolamine + H2O <=> 2-Acyl-1-(1-alkenyl)-sn-glycero-3-phosphate + Ethanolamine (R07385, EC 3.1.4.4). Catalysed by phospholipase D1/2: 115957659, 115961148, 115966967, 115967963, 115974006, 115974560, 115974956, 115977065, 115977513, 115980107, 115989481, 115989702, PLDEPSILON (115992313), PLDP1 (115994533), PLDDELTA (115994959), 115994960; phospholipase D3/4: 115974846.
* 1-Organyl-2-lyso-sn-glycero-3-phosphocholine => 2-Acetyl-1-alkyl-sn-glycero-3-phosphocholine. Acetyl-CoA + 1-Organyl-2-lyso-sn-glycero-3-phosphocholine <=> CoA + 2-Acetyl-1-alkyl-sn-glycero-3-phosphocholine (R03437, EC 2.3.1.67). Catalysed by lysophosphatidylcholine acyltransferase / lyso-PAF acetyltransferase: 115955877, 115974290, 115992911; lysophospholipid acyltransferase: 115971478.
* 1-Organyl-2-lyso-sn-glycero-3-phosphocholine => 1-Radyl-2-acyl-sn-glycero-3-phosphocholine. Acyl-CoA + 1-Organyl-2-lyso-sn-glycero-3-phosphocholine <=> CoA + 1-Radyl-2-acyl-sn-glycero-3-phosphocholine (R03438, EC 2.3.1.23). Catalysed by lysophosphatidylcholine acyltransferase / lyso-PAF acetyltransferase: 115955877, 115974290, 115992911.
* 1-Radyl-2-acyl-sn-glycero-3-phosphocholine => 1-Organyl-2-lyso-sn-glycero-3-phosphocholine. 1-Radyl-2-acyl-sn-glycero-3-phosphocholine + H2O <=> 1-Organyl-2-lyso-sn-glycero-3-phosphocholine + Carboxylate (R07387, EC 3.1.1.4). Catalysed by secretory phospholipase A2: PLA2-ALPHA; TAG lipase / steryl ester hydrolase / phospholipase A2 / LPA acyltransferase: SDP1.
* 1-Alkyl-2-acylglycerol => 1-Alkyl-2-acylglycerophosphoethanolamine. CDP-ethanolamine + 1-Alkyl-2-acylglycerol <=> CMP + 1-Alkyl-2-acylglycerophosphoethanolamine (R06364, EC 2.7.8.1). Catalysed by ethanolaminephosphotransferase: 115968900, 115981946.

[Compounds on the reference map, across all species]
sn-Glycero-3-phosphocholine; Plasmenylcholine; sn-Glycero-3-phosphoethanolamine; 2-Acetyl-1-alkyl-sn-glycero-3-phosphate; 1-Alkyl-sn-glycerol; 1-Alkyl-2-acylglycerol; Acylglycerone phosphate; 1-Alkenyl-2-acylglycerol; O-Alkylglycerone phosphate; 1-Alkyl-2-acetyl-sn-glycerol; 1-Alkyl-sn-glycero-3-phosphate; 1-Organyl-2-lyso-sn-glycero-3-phosphocholine; 1-O-Alkyl-2-acetyl-3-acyl-sn-glycerol; 1-Alkyl-2-acylglycerophosphoethanolamine; 1-(1-Alkenyl)-sn-glycero-3-phosphocholine; 2-Acetyl-1-alkyl-sn-glycero-3-phosphocholine; 1-(1-Alkenyl)-sn-glycero-3-phosphoethanolamine; O-1-Alk-1-enyl-2-acyl-sn-glycero-3-phosphoethanolamine; 1-Radyl-2-acyl-sn-glycero-3-phosphocholine; 2-Acyl-1-alkyl-sn-glycero-3-phosphate; 1-(1-Alkenyl)-sn-glycerol; 1-(1-Alkenyl)-sn-glycero-3-phosphate; 2-Acyl-1-(1-alkenyl)-sn-glycero-3-phosphate; Seminolipid; Galactosyl-1-alkyl-2-acylglycerol

[Related pathways]
* Glycerophospholipid metabolism
